A KEGG organism pathway
Organism: Pseudonaja textilis (eastern brown snake) (Eukaryotes > Animals > Reptiles > Squamata)
Genes are placed on KEGG's reference pathway by orthology. The organism may not use every step.

[Interactions and regulation (reference wiring, genes placed by orthology)]
  NECTIN1/NECTIN3/NECTIN4 binds NECTIN1/NECTIN3/NECTIN4.
  NECTIN1/NECTIN3/NECTIN4 activates PARD3.
  NECTIN1/NECTIN3/NECTIN4 acts indirectly on SRC.
  SRC activates FARP2 by phosphorylation.
  SRC acts indirectly on RAC1/RAC2/RAC3.
  FARP2 activates CDC42.
  CDC42 activates WASL, WAS and IQGAP1.
  CDC42 acts indirectly on RAC1/RAC2/RAC3.
  WASL activates ACTG1/ACTB.
  ACTG1/ACTB binds ACTN1/ACTN4 and CTNNA1/CTNNA3/CTNNA2.
  ACTN1/ACTN4 binds LMO7 and SSX2IP/113443299 [SSX2IP].
  LMO7 binds AFDN.
  AFDN binds NECTIN1/NECTIN3/NECTIN4.
  AFDN activates ACTG1/ACTB.
  SSX2IP/113443299 [SSX2IP] binds AFDN.
  CTNNA1/CTNNA3/CTNNA2 binds ACTN1/ACTN4.
  WAS activates ACTG1/ACTB.
  IQGAP1 activates ACTG1/ACTB.
  RAC1/RAC2/RAC3 activates IQGAP1 and the complex of WASF2 group (WASF2, WASF1, WASF3, 113437986 [WASF3]) + BAIAP2/113443565 [BAIAP2].
  The complex of WASF2 group + BAIAP2/113443565 [BAIAP2] activates ACTG1/ACTB.
  CTNND1 activates RAC1 group (RAC1, CDC42, RAC2, RAC3).
  RAC1 group inhibits IQGAP1.
  SORBS1 binds AFDN.
  PTPRM activates CTNND1 by dephosphorylation.
  CDH1 binds CDH1.
  RHOC/RHOA/113443339 [RHOA] activates ACTG1/ACTB.
  PTPN6 activates CTNND1 by dephosphorylation.
  PTPRJ activates CTNND1 by dephosphorylation.
  CTNND1 inhibits RHOC/RHOA/113443339 [RHOA].
  CDH1 dissociates from CDH1.
  YES1 inhibits CTNND1 by phosphorylation.
  YES1 activates FYN and FER by phosphorylation.
  FER inhibits CTNND1 by phosphorylation.
  FYN inhibits CTNND1 by phosphorylation.
  CTNNA1/CTNNA3/CTNNA2 dissociates from ACTG1/ACTB.
  CTNNA1/CTNNA3/CTNNA2 binds AFDN.
  ACTG1/ACTB binds AFDN.
  CDH5 binds CDH5.
  MET inhibits CTNND1 by phosphorylation.
  EGFR/ERBB2 inhibits CTNND1 by phosphorylation.
  EGFR/ERBB2 acts indirectly on MAPK3/MAPK1.
  MAPK3/MAPK1 acts indirectly on SNAI2.
  FGFR1/113445646 [FGFR1] acts indirectly on SNAI1.
  TGFBR2/TGFBR1/113441236 [TGFBR2] acts indirectly on SNAI1 and the complex of SMAD4 + SMAD3.
  KRIT1 binds CCM2 and RAP1A/RAP1B.
  RAP1A/RAP1B binds RADIL.
  CCM2 binds PDCD10 and SMURF1/SMURF2.
  SMURF1/SMURF2 inhibits RHOC/RHOA/113443339 [RHOA] by ubiquitination.
  RHOC/RHOA/113443339 [RHOA] activates ROCK1/ROCK2.
  ROCK1/ROCK2 activates MYL2 group (MYL2, MYL5, MYL7, MYL9, MYL10, MYL12B, MYL11, 113452216 [MYLPF]) by phosphorylation.
  ARHGAP29 inhibits RHOC/RHOA/113443339 [RHOA].
  MAP3K7 activates NLK/113443577 [NLK] by phosphorylation.

[Genes]
  TCF7 (113433747): transcription factor 7 [K02620]
  CSNK2A2 (113445344): casein kinase II subunit alpha [K03097; EC 2.7.11.1]
  CSNK2A1 (113450114): casein kinase II subunit alpha [K03097; EC 2.7.11.1]
  113451643: casein kinase II subunit alpha [K03097; EC 2.7.11.1]
  CSNK2B (113449097): casein kinase II subunit beta [K03115]
  PARD3 (113442489): partitioning defective 3 homolog isoform X1 [K04237]
  RAP1A (113444272): ras-related protein Rap-1A [K04353]
  EGFR (113437354): epidermal growth factor receptor [K04361; EC 2.7.10.1]
  FGFR1 (113445594): fibroblast growth factor receptor 1-like isoform X1 [K04362; EC 2.7.10.1]
  113445646: fibroblast growth factor receptor 1 isoform X1 [K04362; EC 2.7.10.1]
  MAPK3 (113443485): mitogen-activated protein kinase 1-like [K04371; EC 2.7.11.24]
  MAPK1 (113446490): mitogen-activated protein kinase 1 [K04371; EC 2.7.11.24]
  113441236: TGF-beta receptor type-2-like [K04388; EC 2.7.11.30]
  TGFBR2 (113441269): TGF-beta receptor type-2 [K04388; EC 2.7.11.30]
  RAC1 (113438763): ras-related C3 botulinum toxin substrate 1 isoform X1 [K04392]
  CDC42 (113451601): cell division control protein 42 homolog [K04393]
  MAP3K7 (113455385): mitogen-activated protein kinase kinase kinase 7 isoform X1 [K04427; EC 2.7.11.25]
  NLK (113442555): serine/threonine-protein kinase NLK isoform X1 [K04468; EC 2.7.11.24]
  113443577: serine/threonine-protein kinase NLK2-like [K04468; EC 2.7.11.24]
  TCF7L1 (113447733): transcription factor 7-like 1 [K04490]
  TCF7L2 (113439111): transcription factor 7-like 2 [K04491]
  LEF1 (113434797): lymphoid enhancer-binding factor 1 [K04492]
  EP300 (113433979): histone acetyltransferase p300 isoform X1 [K04498; EC 2.3.1.48]
  CREBBP (113438919): CREB-binding protein isoform X1 [K04498; EC 2.3.1.48]
  SMAD4 (113445700): mothers against decapentaplegic homolog 4 [K04501]
  113443339: Ras homolog gene family, member A [K04513]
  RHOC (113444262): rho-related GTP-binding protein RhoC [K04513]
  RHOA (113454387): transforming protein RhoA [K04513]
  ROCK1 (113435487): rho-associated protein kinase 1 isoform X1 [K04514; EC 2.7.11.39]
  INSR (113435201): insulin receptor [K04527; EC 2.7.10.1]
  TGFBR1 (113437392): TGF-beta receptor type-1 isoform X1 [K04674; EC 2.7.11.30]
  SMURF1 (113438794): E3 ubiquitin ligase SMURF1/2 [K04678; EC 2.3.2.26]
  SMURF2 (113443085): E3 ubiquitin ligase SMURF1/2 [K04678; EC 2.3.2.26]
  ERBB2 (113447396): receptor tyrosine-protein kinase erbB-2 [K05083; EC 2.7.10.1]
  IGF1R (113442022): insulin-like growth factor 1 receptor [K05087; EC 2.7.10.1]
  MET (113444350): hepatocyte growth factor receptor [K05099; EC 2.7.10.1]
  BAIAP2 (113437024): BAI1-associated protein 2 [K05627]
  113443565: BAI1-associated protein 2 [K05627]
  CDH1 (113448977): cadherin-1 isoform X1 [K05689]
  CTNND1 (113448868): catenin (cadherin-associated protein), delta 1 [K05690]
  CTNNA1 (113442699): catenin alpha [K05691]
  CTNNA3 (113445385): catenin alpha [K05691]
  CTNNA2 (113448299): catenin alpha [K05691]
  ACTG1 (113437014): actin, cytoplasmic 2 [K05692]
  ACTB (113438798): actin, cytoplasmic 1 [K05692]
  PTPRM (113435505): receptor-type tyrosine-protein phosphatase mu isoform X1 [K05693; EC 3.1.3.48]
  PTPRB (113435595): receptor-type tyrosine-protein phosphatase beta isoform X1 [K05694; EC 3.1.3.48]
  PTPRF (113440558): receptor-type tyrosine-protein phosphatase F isoform X1 [K05695; EC 3.1.3.48]
  PTPN1 (113434360): tyrosine-protein phosphatase non-receptor type 1 [K05696; EC 3.1.3.48]
  PTPN6 (113444442): tyrosine-protein phosphatase non-receptor type 6 isoform X1 [K05697; EC 3.1.3.48]
  PTPRJ (113440261): receptor-type tyrosine-protein phosphatase eta isoform X1 [K05698; EC 3.1.3.48]
  ACTN1 (113441622): actinin alpha 1/4 [K05699]
  ACTN4 (113445909): actinin alpha 1/4 [K05699]
  AFDN (113439307): afadin [K05702]
  FYN (113455319): tyrosine-protein kinase Fyn [K05703; EC 2.7.10.2]
  SRC (113434410): proto-oncogene tyrosine-protein kinase Src isoform X1 [K05704; EC 2.7.10.2]
  YES1 (113435492): tyrosine-protein kinase Yes [K05705; EC 2.7.10.2]
  SNAI2 (113435433): snail 2 [K05706]
  SNAI1 (113434363): snail 1 [K05707]
  WAS (113443384): wiskott-Aldrich syndrome protein [K05747]
  WASF2 (113437494): WAS protein family, member 2 [K05748]
  WASF1 (113455255): WAS protein family, member 1 [K05753]
  NECTIN1 (113441940): nectin-1 [K06081]
  FARP2 (113436817): FERM, RhoGEF and pleckstrin domain protein 2 [K06082]
  113437986: WAS protein family, member 3 [K06083]
  WASF3 (113441732): WAS protein family, member 3 [K06083]
  LMO7 (113439434): F-box protein 20 [K06084]
  SSX2IP (113436076): afadin- and alpha-actinin-binding protein isoform X1 [K06085]
  113443299: afadin- and alpha-actinin-binding protein-like [K06085]
  SORBS1 (113445434): sorbin and SH3 domain-containing protein 1 isoform X1 [K06086]
  CDH5 (113445152): cadherin-5 [K06533]
  NECTIN3 (113436377): nectin-3 isoform X1 [K06592]
  NECTIN4 (113446656): poliovirus receptor-related 4 [K06593]
  RAP1B (113435814): ras-related protein Rap-1b [K07836]
  RAC2 (113433327): ras-related C3 botulinum toxin substrate 2 [K07860]
  RAC3 (113437082): ras-related C3 botulinum toxin substrate 3 [K07861]
  FER (113448878): tyrosine-protein kinase Fer isoform X1 [K08889; EC 2.7.10.2]
  MYL2 (113448652): myosin regulatory light chain 2 [K10351]
  MYL5 (113444077): myosin regulatory light chain 5 [K12753]
  MYL7 (113447690): myosin regulatory light chain 7 [K12754]
  MYL9 (113434438): myosin regulatory light chain 9 [K12755]
  MYL10 (113441516): myosin regulatory light chain 10 [K12756]
  MYL12B (113435501): myosin regulatory light chain 12 [K12757]
  MYL11 (113443568): fast skeletal myosin light chain 2 [K12758]
  113452216: fast skeletal myosin light chain 2 [K12758]
  ACP1 (113432948): low molecular weight phosphotyrosine protein phosphatase isoform X1 [K14394; EC 3.1.3.2, 3.1.3.48]
  IQGAP1 (113442104): Ras GTPase-activating-like protein IQGAP1 [K16848]
  ROCK2 (113432985): rho-associated protein kinase 2 [K17388; EC 2.7.11.39]
  KRIT1 (113451357): Krev interaction trapped protein 1 [K17705]
  PDCD10 (113439792): programmed cell death protein 10 [K18269]
  ARHGAP29 (113436128): Rho GTPase-activating protein 29 [K20644]
  SMAD3 (113442052): mothers against decapentaplegic homolog 3 [K23605]
  WASL (113445099): neural Wiskott-Aldrich syndrome protein [K23612]
  CCM2 (113449960): cerebral cavernous malformations 2 [K26416]
  RADIL (113438801): Ras-associating and dilute domain-containing protein [K26418]

The pathway described above: Adherens junction - Pseudonaja textilis (eastern brown snake)
KEGG pathway ptex04520
Class: Cellular Processes > Cellular community - eukaryotes
